RIMS2: predicted functional interactions
Reactome functional interaction network. Organism: Homo sapiens.

RIMS2 has a predicted functional interaction (classifier score) with PCLO (0.94), RAPGEF4 (0.91), RIMS3 (0.91), UNC13A (0.92).